Organism: Corallincola holothuriorum. Proteins placed by automatic annotation (unreviewed entries).

Sub-pathway: L-homoserine from L-aspartate
Step 1 of 3: aspartate kinase (EC 2.7.2.4). Genes: DU002_05280 (A0A368NPQ2)
  L-aspartate + ATP = 4-phospho-L-aspartate + ADP [RHEA:23776]
Step 1 of 3: aspartate kinase (EC 2.7.2.4); homoserine dehydrogenase (EC 1.1.1.3). Genes: DU002_16895 (A0A368N6G4), DU002_04890 (A0A368NML0)
  L-aspartate + ATP = 4-phospho-L-aspartate + ADP [RHEA:23776]
  L-homoserine + NAD(+) = L-aspartate 4-semialdehyde + NADH + H(+) [RHEA:15757]
  L-homoserine + NADP(+) = L-aspartate 4-semialdehyde + NADPH + H(+) [RHEA:15761]
Step 2 of 3: aspartate-semialdehyde dehydrogenase (EC 1.2.1.11). Genes: asd (DU002_02240, A0A368NSW0)
  L-aspartate 4-semialdehyde + phosphate + NADP(+) = 4-phospho-L-aspartate + NADPH + H(+) [RHEA:24284]

Sub-pathway: L-methionine from L-homocysteine (MetE route)
Step 1 of 1: 5-methyltetrahydropteroyltriglutamate--homocysteine S-methyltransferase (EC 2.1.1.14). Genes: metE (DU002_12960, A0A368NH91)
  5-methyltetrahydropteroyltri-L-glutamate + L-homocysteine = tetrahydropteroyltri-L-glutamate + L-methionine [RHEA:21196]

Sub-pathway: L-methionine from L-homocysteine (MetH route)
Step 1 of 1: methionine synthase (EC 2.1.1.13). Genes: DU002_08350 (A0A368NJG6)
  (6S)-5-methyl-5,6,7,8-tetrahydrofolate + L-homocysteine = (6S)-5,6,7,8-tetrahydrofolate + L-methionine [RHEA:11172]

Sub-pathway: O-succinyl-L-homoserine from L-homoserine
Step 1 of 1: homoserine O-succinyltransferase (EC 2.3.1.46). Genes: metAS (DU002_08355, A0A368NKY0)
  L-homoserine + succinyl-CoA = O-succinyl-L-homoserine + CoA [RHEA:22008]

Pathway: L-methionine biosynthesis via de novo pathway (amino-acid biosynthesis) in Corallincola holothuriorum.
